glycolysis I (from glucose 6-phosphate) in Fragilariopsis cylindrus
Subsystem of 16bestgem Fragilariopsis cylindrus, a genome-scale metabolic model of Fragilariopsis cylindrus. It holds 12 reactions and 97 genes.

reaction | equation | compartment | EC | gene rule | PMID
2PGADEHYDRAT-RXN: enolase | 2-phospho-D-glycerate ⇌ phosphoenolpyruvate + H2O | cytosol | - | (FRACYDRAFT_261136 and FRACYDRAFT_184892 and FRACYDRAFT_168155) or (FRACYDRAFT_168155) or (FRACYDRAFT_261136) or (FRACYDRAFT_186201) | -
PEPDEPHOS-RXN: pyruvate kinase | H+ + phosphoenolpyruvate + ADP → pyruvate + ATP | cytosol | - | (FRACYDRAFT_206063 and FRACYDRAFT_274784) or (FRACYDRAFT_228971 and FRACYDRAFT_225883 and FRACYDRAFT_291567) or (FRACYDRAFT_229379) or (FRACYDRAFT_224993 and FRACYDRAFT_242838) or (FRACYDRAFT_268748 and FRACYDRAFT_182289) or (FRACYDRAFT_260072) or (FRACYDRAFT_224993 and FRACYDRAFT_242838 and FRACYDRAFT_260072) or (FRACYDRAFT_206063) or (FRACYDRAFT_274784) or (FRACYDRAFT_179801) | -
PEPSYNTH-RXN: ATP:pyruvate,water phosphotransferase | H2O + pyruvate + ATP ⇌ 2 H+ + phosphate + phosphoenolpyruvate + AMP | cytosol | - | FRACYDRAFT_249536 and FRACYDRAFT_241305 and FRACYDRAFT_233532 and FRACYDRAFT_249534 | -
3PGAREARR-RXN: phosphoglycerate mutase | 2-phospho-D-glycerate ⇌ 3-phospho-D-glycerate | cytosol | - | (FRACYDRAFT_238967) or (FRACYDRAFT_188664) or (FRACYDRAFT_234747) or (FRACYDRAFT_243531 and FRACYDRAFT_239726 and FRACYDRAFT_257319) or (FRACYDRAFT_211179) or (FRACYDRAFT_185485) or (FRACYDRAFT_270917) or (FRACYDRAFT_252624) or (FRACYDRAFT_239726) or (FRACYDRAFT_182974 and FRACYDRAFT_163778) or (FRACYDRAFT_182978) or (FRACYDRAFT_239120) or (FRACYDRAFT_141786) or (FRACYDRAFT_250143) or (FRACYDRAFT_232604) or (FRACYDRAFT_211467) | -
PHOSGLYPHOS-RXN: phosphoglycerate kinase precursor | 3-phospho-D-glycerate + ATP ⇌ 3-phospho-D-glyceroyl phosphate + ADP | cytosol | - | (FRACYDRAFT_209933 and FRACYDRAFT_208673) or (FRACYDRAFT_210020) or (FRACYDRAFT_180590) or (FRACYDRAFT_261662) or (FRACYDRAFT_151939) or (FRACYDRAFT_209502) or (FRACYDRAFT_212175) or (FRACYDRAFT_173652) | -
GAPOXNPHOSPHN-RXN: D-Glyceraldehyde-3-phosphate:NAD+ oxidoreductase(phosphorylating) | D-glyceraldehyde 3-phosphate + phosphate + NAD+ ⇌ H+ + 3-phospho-D-glyceroyl phosphate + NADH | cytosol | - | (FRACYDRAFT_275634) or (FRACYDRAFT_209715) or (FRACYDRAFT_270428 and FRACYDRAFT_173478 and FRACYDRAFT_222778) or (FRACYDRAFT_275635) or (FRACYDRAFT_269867) or (FRACYDRAFT_170132) or (FRACYDRAFT_191478) or (FRACYDRAFT_191478 and FRACYDRAFT_232011 and FRACYDRAFT_269372) or (FRACYDRAFT_275634 and FRACYDRAFT_275635) or (FRACYDRAFT_274452) | -
RXN-15513: phosphoglycerate mutase | 2-phospho-D-glycerate ⇌ 3-phospho-D-glycerate | cytosol | - | (FRACYDRAFT_238967) or (FRACYDRAFT_211179) or (FRACYDRAFT_239120) or (FRACYDRAFT_247569) or (FRACYDRAFT_182978) or (FRACYDRAFT_243531 and FRACYDRAFT_239726 and FRACYDRAFT_257319) or (FRACYDRAFT_240475 and FRACYDRAFT_269483) or (FRACYDRAFT_239726) or (FRACYDRAFT_185485) or (FRACYDRAFT_270917) or (FRACYDRAFT_252624) or (FRACYDRAFT_232604 and FRACYDRAFT_173652 and FRACYDRAFT_211467) or (FRACYDRAFT_269483) or (FRACYDRAFT_250143) or (FRACYDRAFT_244818) or (FRACYDRAFT_234747) or (FRACYDRAFT_141786) | -
PGLUCISOM-RXN: putative glucose-6-phosphate isomerase | α-D-glucose 6-phosphate ⇌ β-D-fructofuranose 6-phosphate | cytosol | - | (FRACYDRAFT_274454 and FRACYDRAFT_291634) or (FRACYDRAFT_139522) or (FRACYDRAFT_240160 and FRACYDRAFT_235074) or (FRACYDRAFT_240160 and FRACYDRAFT_274454 and FRACYDRAFT_291634 and FRACYDRAFT_235074) or (FRACYDRAFT_274454) or (FRACYDRAFT_235074) or (FRACYDRAFT_291634) or (FRACYDRAFT_186177) | -
6PFRUCTPHOS-RXN: phosphofructokinase | ATP + β-D-fructofuranose 6-phosphate → H+ + ADP + β-D-fructofuranose 1,6-bisphosphate | cytosol | - | (FRACYDRAFT_273844) or (FRACYDRAFT_269073) or (FRACYDRAFT_263182) | -
F16ALDOLASE-RXN: fructose-bisphosphate aldolase, class I | β-D-fructofuranose 1,6-bisphosphate ⇌ D-glyceraldehyde 3-phosphate + glycerone phosphate | cytosol | - | (FRACYDRAFT_178393) or (FRACYDRAFT_179823) or (FRACYDRAFT_182808) or (FRACYDRAFT_264173) or (FRACYDRAFT_234510) or (FRACYDRAFT_185896 and FRACYDRAFT_152210) or (FRACYDRAFT_258994) or (FRACYDRAFT_236174) or (FRACYDRAFT_191311) or (FRACYDRAFT_206976) or (FRACYDRAFT_258994 and FRACYDRAFT_206976 and FRACYDRAFT_269285) or (FRACYDRAFT_269285) or (FRACYDRAFT_184973) or (FRACYDRAFT_143939) | -
TRIOSEPISOMERIZATION-RXN: Triosephosphate isomerase | D-glyceraldehyde 3-phosphate ⇌ glycerone phosphate | cytosol | - | (FRACYDRAFT_170563) or (FRACYDRAFT_275634) or (FRACYDRAFT_274452) or (FRACYDRAFT_191478 and FRACYDRAFT_232011 and FRACYDRAFT_269372) or (FRACYDRAFT_269372) or (FRACYDRAFT_191478) or (FRACYDRAFT_232011) or (FRACYDRAFT_210020) or (FRACYDRAFT_191478 and FRACYDRAFT_232011) or (FRACYDRAFT_240596) | -
F16BDEPHOS-RXN: putative fructose-1,6-bisphosphatase | β-D-fructofuranose 1,6-bisphosphate + H2O → phosphate + β-D-fructofuranose 6-phosphate | cytosol | - | (FRACYDRAFT_195411 and FRACYDRAFT_277414) or (FRACYDRAFT_170890) or (FRACYDRAFT_275433) or (FRACYDRAFT_180243) or (FRACYDRAFT_264445 and FRACYDRAFT_291638 and FRACYDRAFT_236085 and FRACYDRAFT_241883) or (FRACYDRAFT_264445 and FRACYDRAFT_291638 and FRACYDRAFT_241883) or (FRACYDRAFT_291638) or (FRACYDRAFT_275433 and FRACYDRAFT_236085 and FRACYDRAFT_291638 and FRACYDRAFT_264445 and FRACYDRAFT_241883) or (FRACYDRAFT_236085) | -

Genes: FRACYDRAFT_261136, FRACYDRAFT_184892, FRACYDRAFT_168155, FRACYDRAFT_186201, FRACYDRAFT_238967, FRACYDRAFT_188664, FRACYDRAFT_234747, FRACYDRAFT_243531, FRACYDRAFT_239726, FRACYDRAFT_257319, FRACYDRAFT_211179, FRACYDRAFT_185485, FRACYDRAFT_270917, FRACYDRAFT_252624, FRACYDRAFT_182974, FRACYDRAFT_163778, FRACYDRAFT_182978, FRACYDRAFT_239120, FRACYDRAFT_141786, FRACYDRAFT_250143, FRACYDRAFT_232604, FRACYDRAFT_211467, FRACYDRAFT_273844, FRACYDRAFT_269073, FRACYDRAFT_263182, FRACYDRAFT_178393, FRACYDRAFT_179823, FRACYDRAFT_182808, FRACYDRAFT_264173, FRACYDRAFT_234510, FRACYDRAFT_185896, FRACYDRAFT_152210, FRACYDRAFT_258994, FRACYDRAFT_236174, FRACYDRAFT_191311, FRACYDRAFT_206976, FRACYDRAFT_269285, FRACYDRAFT_184973, FRACYDRAFT_143939, FRACYDRAFT_195411, FRACYDRAFT_277414, FRACYDRAFT_170890, FRACYDRAFT_275433, FRACYDRAFT_180243, FRACYDRAFT_264445, FRACYDRAFT_291638, FRACYDRAFT_236085, FRACYDRAFT_241883, FRACYDRAFT_275634, FRACYDRAFT_209715, FRACYDRAFT_270428, FRACYDRAFT_173478, FRACYDRAFT_222778, FRACYDRAFT_275635, FRACYDRAFT_269867, FRACYDRAFT_170132, FRACYDRAFT_191478, FRACYDRAFT_232011, FRACYDRAFT_269372, FRACYDRAFT_274452, FRACYDRAFT_206063, FRACYDRAFT_274784, FRACYDRAFT_228971, FRACYDRAFT_225883, FRACYDRAFT_291567, FRACYDRAFT_229379, FRACYDRAFT_224993, FRACYDRAFT_242838, FRACYDRAFT_268748, FRACYDRAFT_182289, FRACYDRAFT_260072, FRACYDRAFT_179801, FRACYDRAFT_249536, FRACYDRAFT_241305, FRACYDRAFT_233532, FRACYDRAFT_249534, FRACYDRAFT_274454, FRACYDRAFT_291634, FRACYDRAFT_139522, FRACYDRAFT_240160, FRACYDRAFT_235074, FRACYDRAFT_186177, FRACYDRAFT_209933, FRACYDRAFT_208673, FRACYDRAFT_210020, FRACYDRAFT_180590, FRACYDRAFT_261662, FRACYDRAFT_151939, FRACYDRAFT_209502, FRACYDRAFT_212175, FRACYDRAFT_173652, FRACYDRAFT_247569, FRACYDRAFT_240475, FRACYDRAFT_269483, FRACYDRAFT_244818, FRACYDRAFT_170563, FRACYDRAFT_240596